Adenosylcobalamin biosynthesis in Pseudogracilibacillus auburnensis

Class: Cofactor biosynthesis. Proteins placed by automatic annotation (unreviewed entries).

Sub-pathway: adenosylcobalamin from cob(II)yrinate a,c-diamide
Step 2 of 7: corrinoid adenosyltransferase (EC 2.5.1.17). Genes: DFR56_102350 (A0A2V3W615)
  2 cob(II)alamin + reduced [electron-transfer flavoprotein] + 2 ATP = 2 adenosylcob(III)alamin + 2 triphosphate + oxidized [electron-transfer flavoprotein] + 3 H(+) [RHEA:28671]
  2 cob(II)yrinate a,c diamide + reduced [electron-transfer flavoprotein] + 2 ATP = 2 adenosylcob(III)yrinate a,c-diamide + 2 triphosphate + oxidized [electron-transfer flavoprotein] + 3 H(+) [RHEA:11528]
